Organism: Allium sativum
Source: MapMan bin assignment (PLAZA 5.0)

Genes assigned to this bin (1):
- Asa2G06694

MapMan bin: Phytohormone action > salicylic acid > biosynthesis > isochorismate synthase
Identifier: 11.8.1.1
Parent bin: Phytohormone action > salicylic acid > biosynthesis
